A KEGG organism pathway
Organism: Myxococcus stipitatus (Prokaryotes > Bacteria > Myxococcota > Myxococcus)
Genes are placed on KEGG's reference pathway by orthology. The organism may not use every step.

## Reaction sequence 1
1) D-Glucose 1-phosphate => ADP-glucose. ATP + D-Glucose 1-phosphate <=> Diphosphate + ADP-glucose (R00948, EC 2.7.7.27). Catalysed by glucose-1-phosphate adenylyltransferase: MYSTI_01651, MYSTI_07233.
2) ADP-glucose => Amylose. ADP-glucose + Amylose <=> ADP + Amylose (R02421, EC 2.4.1.21). Catalysed by starch synthase: MYSTI_01306.
3) Amylose <=> Starch (R02110, EC 2.4.1.18). Catalysed by 1,4-alpha-glucan branching enzyme: MYSTI_07089, MYSTI_05923, MYSTI_04257; 1,4-alpha-glucan branching enzyme: MYSTI_03454.
4) Starch => Maltodextrin. Starch + n H2O <=> (n+1) Maltodextrin (R11261, EC 3.2.1.68). Catalysed by isoamylase: MYSTI_05942, MYSTI_01661.
5) Maltodextrin <=> 1-alpha-D-[(1->4)-alpha-D-Glucosyl](n-1)-alpha-D-glucopyranoside (R01824, EC 5.4.99.15). Catalysed by (1->4)-alpha-D-glucan 1-alpha-D-glucosylmutase: MYSTI_01660.
6) 1-alpha-D-[(1->4)-alpha-D-Glucosyl](n-1)-alpha-D-glucopyranoside => alpha,alpha-Trehalose. 1-alpha-D-[(1->4)-alpha-D-Glucosyl](n-1)-alpha-D-glucopyranoside + H2O <=> alpha,alpha-Trehalose + Maltodextrin (R11256, EC 3.2.1.141). Catalysed by maltooligosyltrehalose trehalohydrolase: MYSTI_00534.

## Reaction sequence 2
1) D-Glucose 1-phosphate => UDP-glucose. UTP + D-Glucose 1-phosphate <=> Diphosphate + UDP-glucose (R00289, EC 2.7.7.9). Catalysed by UTP--glucose-1-phosphate uridylyltransferase: MYSTI_01442.
2) UDP-glucose => Amylose. UDP-glucose + Amylose <=> UDP + Amylose (R00292, EC 2.4.1.11). Catalysed by glycogen synthase: MYSTI_04682, MYSTI_05750.
3) From the substrate of step 1: D-Glucose 1-phosphate => ADP-glucose. Reaction R00948 (MYSTI_01651, MYSTI_07233), as in step 1 of reaction sequence 1.
4) ADP-glucose => Amylose. Reaction R02421 (MYSTI_01306), as in step 2 of reaction sequence 1.
5) Amylose => Starch. Reaction R02110 (MYSTI_07089, MYSTI_05923, MYSTI_04257, MYSTI_03454), as in step 3 of reaction sequence 1.

## Reaction sequence 3
1) Starch => D-Glucose 1-phosphate. Starch + Orthophosphate <=> Amylose + D-Glucose 1-phosphate (R02111, EC 2.4.1.1). Catalysed by glycogen phosphorylase: MYSTI_06429; 4-alpha-glucanotransferase: MYSTI_07073, MYSTI_00517.
2) D-Glucose 1-phosphate <=> D-Glucose 6-phosphate (R08639, EC 5.4.2.2). Catalysed by phosphoglucomutase: MYSTI_05377; phosphomannomutase / phosphoglucomutase: MYSTI_07120.

## Further reactions
D-Glucose => D-Glucose 6-phosphate. ATP + D-Glucose <=> ADP + D-Glucose 6-phosphate (R00299, EC 2.7.1.2). Catalysed by glucokinase: MYSTI_07118, MYSTI_01086.
D-Glucose + ADP-glucose => alpha,alpha-Trehalose. ADP-glucose + D-Glucose <=> alpha,alpha-Trehalose + ADP (R08946, EC 2.4.1.245). Catalysed by trehalose synthase: MYSTI_00757.
D-Glucose + UDP-glucose => alpha,alpha-Trehalose. UDP-glucose + D-Glucose <=> alpha,alpha-Trehalose + UDP (R11306, EC 2.4.1.245). Catalysed by trehalose synthase: MYSTI_00757.
D-Glucose 6-phosphate <=> D-Fructose 6-phosphate (R00771, EC 5.3.1.9). Catalysed by glucose-6-phosphate isomerase: MYSTI_07499.
UDP-glucose + D-Glucose 6-phosphate => alpha,alpha'-Trehalose 6-phosphate. UDP-glucose + alpha-D-Glucose 6-phosphate <=> UDP + alpha,alpha'-Trehalose 6-phosphate (R02737, EC 2.4.1.15). Catalysed by trehalose 6-phosphate synthase: MYSTI_05854; trehalose 6-phosphate synthase/phosphatase: MYSTI_01245.
alpha,alpha'-Trehalose 6-phosphate => alpha,alpha-Trehalose. alpha,alpha'-Trehalose 6-phosphate + H2O <=> alpha,alpha-Trehalose + Orthophosphate (R02778, EC 3.1.3.12). Catalysed by trehalose 6-phosphate synthase/phosphatase: MYSTI_01245.
D-Glucose 1-phosphate + ADP-glucose => alpha-Maltose 1-phosphate. ADP-glucose + D-Glucose 1-phosphate <=> ADP + alpha-Maltose 1-phosphate (R11530, EC 2.4.1.342). Catalysed by alpha-maltose-1-phosphate synthase: MYSTI_08078.
alpha-Maltose 1-phosphate => Amylose. alpha-Maltose 1-phosphate + Amylose(n) <=> Orthophosphate + Amylose(n+2) (R09994, EC 2.4.99.16). Catalysed by starch synthase (maltosyl-transferring): MYSTI_04254.
Cellobiose => D-Glucose. Cellobiose + H2O <=> 2 D-Glucose (R00306, EC 3.2.1.21). Catalysed by beta-glucosidase: MYSTI_06923.
Cellulose => Cellodextrin. Cellulose + H2O <=> Cellulose + Cellodextrin (R11307, EC 3.2.1.4). Catalysed by endoglucanase: MYSTI_02614.
Cellodextrin => Cellobiose + D-Glucose. Cellodextrin + (n-2) H2O <=> (n-2) D-Glucose + Cellobiose (R02887, EC 3.2.1.21). Catalysed by beta-glucosidase: MYSTI_06923.
Cellodextrin <=> Cellobiose (R11308, EC 3.2.1.4). Catalysed by endoglucanase: MYSTI_02614.
Starch <=> Dextrin + Maltose (R02112, EC 3.2.1.1). Catalysed by maltose alpha-D-glucosyltransferase / alpha-amylase: MYSTI_04255.
Maltose <=> alpha,alpha-Trehalose (R01557, EC 5.4.99.16). Catalysed by maltose alpha-D-glucosyltransferase / alpha-amylase: MYSTI_04255.
Maltose => D-Glucose + Amylose. Amylose + n D-Glucose <=> n Maltose (R05196, EC 2.4.1.25). Catalysed by 4-alpha-glucanotransferase: MYSTI_07073, MYSTI_00517.
Maltose => alpha-Maltose 1-phosphate. ATP + Maltose <=> ADP + alpha-Maltose 1-phosphate (R09945, EC 2.7.1.175). Catalysed by maltokinase: MYSTI_04256.
Maltodextrin => Maltose. Maltodextrin + H2O <=> Maltose (R11262, EC 3.2.1.1). Catalysed by maltose alpha-D-glucosyltransferase / alpha-amylase: MYSTI_04255.
D-Fructose => D-Fructose 6-phosphate. ATP + D-Fructose <=> ADP + D-Fructose 6-phosphate (R00760, EC 2.7.1.4). Catalysed by fructokinase: MYSTI_03549.
beta-D-Glucoside => D-Glucose. beta-D-Glucoside + H2O <=> D-Glucose + ROH (R03527, EC 3.2.1.21). Catalysed by beta-glucosidase: MYSTI_06923.

## Compounds on the reference map, across all species
UDP-glucose; D-Glucose; D-Fructose 6-phosphate; Sucrose; D-Glucose 6-phosphate; D-Fructose; D-Glucose 1-phosphate; Cellobiose; Maltose; Isomaltose; Starch; Dextran; GDP-glucose; ADP-glucose; CDP-glucose; beta-D-Glucose 1-phosphate; alpha,alpha'-Trehalose 6-phosphate; Amylose; Dextrin; Cellulose; beta-D-Glucoside; 1,3-beta-D-Glucan; Cyclomaltodextrin; alpha,alpha-Trehalose; alpha-D-Glucose 1,6-bisphosphate; Levanbiose; Cellodextrin; Maltodextrin; Sucrose 6'-phosphate; Maltose 6'-phosphate; (2,1-beta-D-Fructosyl)n; 6-Phospho-beta-D-glucosyl-(1,4)-D-glucose; 3-Ketosucrose; Levan; 1-alpha-D-[(1->4)-alpha-D-Glucosyl](n-1)-alpha-D-glucopyranoside; Sucrose 6-phosphate; alpha-Maltose 1-phosphate

This pathway is Starch and sucrose metabolism - Myxococcus stipitatus.
KEGG pathway msd00500
Class: Metabolism > Carbohydrate metabolism

## Modules complete in this genome
Trehalose biosynthesis, D-glucose-1P => trehalose (M00565)
Glycogen biosynthesis, glucose-1P => glycogen/starch (M00854)

## Related pathways
Glycolysis / Gluconeogenesis; Mycolic acid biosynthesis; Amino sugar and nucleotide sugar metabolism
